Pathway: RNA polymerase - Streptomyces alboflavus
KEGG pathway salf03020
Organism: Streptomyces alboflavus (Prokaryotes > Bacteria > Actinomycetota > Streptomyces)
Genes are placed on KEGG's reference pathway by orthology. The organism may not use every step.
Class: Genetic Information Processing > Transcription

[Genes]
  rpoB (SMD44_05218): DNA-directed RNA polymerase subunit beta [K03043; EC 2.7.7.6]
  rpoC (SMD44_05219): DNA-directed RNA polymerase subunit beta' [K03046; EC 2.7.7.6]
  rpoA (SMD44_05253): putative DNA-directed RNA polymerase subunit alpha [K03040; EC 2.7.7.6]
  rpoZ (SMD44_01513): DNA-directed RNA polymerase subunit omega [K03060; EC 2.7.7.6]
